Organism: Homo sapiens
Evidence: text mining, prediction, high-throughput screens or automatic expansion of pathway diagrams; not curated as such by hand

Text-mined or predicted regulation:
- FOS (Protein c-Fos) regulates transcription of [this gene product] [ENCODE-proximal, PAZAR, DoRothEA confidence D; PMID 20139302]
- HNF4A (Hepatocyte nuclear factor 4-alpha) induces transcription of [this gene product] [ExTRI, GEREDB, PAZAR, DoRothEA confidence D; PMID 19088433]
- NFYA (Nuclear transcription factor Y subunit alpha) induces transcription of [this gene product] [ENCODE-proximal, TFactS, DoRothEA confidence D; PMID 7665553]
- YY1 (Transcriptional repressor protein YY1) represses transcription of [this gene product] [TFactS, DoRothEA confidence D; PMID 10318878]
- Transcription factors without a cited paper, each regulates transcription of [this gene product]: AR, CEBPA, CEBPB, CEBPD [RegNetwork, TRED, DoRothEA confidence D]; CEBPZ, IRF3 [ReMap, DoRothEA confidence D]; CTCF, EGR1, ETS1, FOXA1, GATA3, MITF, SPI1, TFAP2C, VDR [PAZAR, DoRothEA confidence D]; NFYB, SP1 [ENCODE-proximal]; STAT1 [ARACNe-GTEx, PAZAR, DoRothEA confidence D]

Target: HMGCS1
Identifier: Q01581
Protein name: Hydroxymethylglutaryl-CoA synthase, cytoplasmic